Gut microbiome atlas model msp_0251: Ubiquinone and other terpenoid-quinone biosynthesis
Organism: unclassified Prevotella (metagenomic species pangenome msp_0251)
14 reactions.
The model file names no subsystems; reactions are grouped by the subsystem or pathway that their identifiers have in BiGG, VMH, KEGG or MetaCyc, so a group may be only a fragment of its pathway.

- 2-Oxoglutarate + L-Tyrosine <=> L-Glutamate + p-hydroxyphenylpyruvate in the cytosol. L-Tyrosine:2-oxoglutarate aminotransferase (EC 2.6.1.1, 2.6.1.1, 2.6.1.9, 2.6.1.5, 2.6.1.57, 2.6.1.9), no gene assigned.
- Chorismate <=> Isochorismate in the cytosol. Chorismate hydroxymutase (EC 5.4.4.2, 5.4.99.6), no gene assigned.
- 2-Oxoglutarate + H+ + Isochorismate => CO2 + 2-Succinyl-5-enolpyruvyl-6-hydroxy-3-cyclohexene-1-carboxylate in the cytosol. 2-succinyl-5-enolpyruvyl-6-hydroxy-3-cyclohexene-1-carboxylate (EC 2.2.1.9), no gene assigned.
- SHCHC => H2O + Succinylbenzoate in the cytosol. O-succinylbenzoate-CoA synthase (EC 4.2.1.-, 4.2.1.113), no gene assigned.
- ATP + CoA + H+ + Succinylbenzoate => PPi + AMP + Succinylbenzoyl-CoA in the cytosol. O-Succinylbenzoate:CoA ligase (AMP-forming) (EC 6.2.1.26), no gene assigned.
- H+ + Succinylbenzoyl-CoA => H2O + 1,4-Dihydroxy-2-naphthoyl-CoA in the cytosol. rxn05024 (EC 4.1.3.36), no gene assigned.
- H2O + 1,4-Dihydroxy-2-naphthoyl-CoA => CoA + H+ + 1-4-Dihydroxy-2-naphthoate in the cytosol. rxn05023 (EC 3.1.2.-), no gene assigned.
- 1-4-Dihydroxy-2-naphthoate + Phytyl diphosphate => CO2 + PPi + H+ + Demethylphylloquinone in the cytosol. rxn04673 (EC 2.5.1.-), no gene assigned.
- S-Adenosyl-L-methionine + Demethylphylloquinone => S-Adenosyl-homocysteine + H+ + Vitamin K1 in the cytosol. rxn04674 (EC 2.1.1.-), no gene assigned.
- S-Adenosyl-L-methionine + 2-Octaprenyl-6-methoxy-1,4-benzoquinone => S-Adenosyl-homocysteine + H+ + 2-Octaprenyl-3-methyl-6-methoxy-1,4-benzoquinone in the cytosol. rxn03397 (EC 2.1.1.-), no gene assigned.
- S-Adenosyl-L-methionine + gamma-Tocopherol => S-Adenosyl-homocysteine + H+ + Vitamin E in the cytosol. S-adenosyl-L-methionine:gamma-tocopherol 5-O-methyltransferase (EC 2.1.1.95), no gene assigned.
- S-Adenosyl-L-methionine + H+ + 2dmmq7 => S-Adenosyl-homocysteine + mql7 in the cytosol. s-adenosylmethione:2-demethylmenaquinol methyltransferase (EC 2.1.1.-), no gene assigned.
- S-Adenosyl-L-methionine + 2-Methyl-6-phytylquinol => S-Adenosyl-homocysteine + H+ + 2,3-Dimethyl-5-phytylquinol in the cytosol. rxn07332 (EC 2.1.1.-, 2.1.1.295), no gene assigned.
- S-Adenosyl-L-methionine + delta-Tocopherol => S-Adenosyl-homocysteine + H+ + beta-Tocopherol in the cytosol. rxn07335 (EC 2.1.1.95), no gene assigned.